LOC103867524 targets
Brassica rapa, PlantRegMap

Genes with the motif in their promoter (782):
LOC103869248, LOC103858701, LOC103852516, LOC103830267, LOC103832171, LOC103850822, LOC103866863, LOC103870551, LOC103860897, LOC103851619, LOC103848012, TRNAA-CGC, LOC103844159, LOC103834286, LOC103838462, LOC103853444, LOC103838357, LOC103865278, LOC103851090, LOC103845713, LOC103853895, LOC103851709, LOC103868666, LOC103863705, LOC103867478,
LOC103834924, LOC103864057, LOC103846649, LOC103859576, LOC103863731, LOC103857073, LOC103864001, LOC103868311, LOC103843553, LOC103869770, LOC103868154, LOC103844774, LOC103852949, LOC103838629, LOC103845602, LOC103867784, LOC103868504, LOC103844912, LOC103856185, LOC103857981, LOC103859944, LOC103863902, LOC103865909, LOC103833432, LOC103829033,
LOC103867010, LOC103833031, LOC103855610, LOC103846942, LOC103845303, LOC103863792, LOC103845458, LOC103864166, LOC103849106, LOC103832912, LOC103858277, LOC103861163, LOC103869553, LOC103855121, LOC103841875, LOC103865061, LOC103845160, LOC103860392, LOC103862703, LOC103830412, LOC103834018, LOC103856116, LOC103869391, LOC103842213, LOC103850806,
LOC103862599, LOC103874945, LOC103866382, LOC103865711, LOC103834594, LOC103851462, LOC103851560, LOC103868150, LOC103849889, LOC103837569, LOC103830449, LOC103863243, LOC103871435, LOC103843823, LOC103830217, LOC103870211, LOC103842549, LOC103857054, LOC103844174, LOC103858296, LOC103849569, LOC103847278, LOC103837807, LOC103840748, LOC103835926,
LOC103854150, LOC103852359, TRNAP-AGG, LOC103861112, LOC103871574, LOC103873266, LOC103863097, LOC103839490, LOC103859419, LOC103841072, LOC103832854, LOC103863779, LOC103841122, LOC103836033, LOC103857550, LOC103836933, LOC103850178, LOC103868858, LOC103860061, LOC103844520, LOC103844659, LOC103862313, LOC103848547, LOC103840542, LOC103841877,
LOC103864952, LOC103865527, LOC103861724, LOC103873244, LOC103835213, LOC103866928, LOC103851598, LOC103871357, LOC103862542, LOC103839121, LOC103870051, LOC103873646, LOC103828011, LOC103862553, LOC103840724, LOC103863890, LOC103842626, LOC103871573, LOC103867835, TRNAD-GUC, LOC103857142, LOC103872709, LOC103867585, LOC103846543, LOC103852071,
LOC103864942, LOC103868404, LOC103861043, LOC103869292, LOC103833922, LOC103846436, LOC103852131, LOC103841894, LOC103842783, LOC103859033, LOC103829824, LOC103867392, LOC103871817, LOC103853687, LOC103855755, LOC103866540, LOC103870219, LOC103863283, LOC103873625, LOC103851018, LOC103844108, LOC103841727, LOC103833468, LOC103870826, LOC103837358,
LOC103874325, LOC103860551, LOC103847882, LOC103842007, TRNAF-GAA, LOC103851482, LOC103860699, LOC103855060, LOC103853107, LOC103860068, LOC103843263, LOC103872582, LOC103854964, LOC103835032, LOC103844335, LOC103857559, LOC103871907, LOC103839980, LOC103845960, LOC103870841, LOC103828193, LOC103829809, LOC103844271, LOC103859565, LOC103863891,
LOC103871709, LOC103856410, LOC103841079, LOC103864135, LOC103851799, LOC103855527, LOC103866077, LOC103841571, LOC103852076, LOC103852647, LOC103868929, LOC103839140, LOC103869073, LOC103861115, LOC103839125, LOC103828131, LOC103834462, LOC103853319, LOC103855092, LOC103846004, LOC103845467, LOC103855071, LOC103850114, LOC103845219, LOC103869434,
LOC103860645, LOC103857214, LOC103851748, LOC103857572, LOC103833613, LOC103847174, LOC103856768, LOC103834430, LOC103842860, LOC103861382, LOC103852878, LOC103840321, LOC103865379, LOC103834117, LOC103871502, LOC103846327, LOC103841815, LOC103829349, LOC103831531, LOC103829273, LOC103875450, LOC103859173, LOC103845980, LOC103867194, LOC103857440,
LOC103831052, LOC103844116, LOC103875063, LOC103837413, LOC103829845, LOC103830407, LOC103833703, LOC103874937, LOC103858453, LOC103841712, LOC103867524, LOC103869344, LOC103853796, LOC103866332, LOC103833638, LOC103873932, LOC103863444, LOC103841367, LOC103861921, LOC103855218, LOC103860111, LOC103858733, LOC103862989, LOC103853753, LOC103869295,
LOC103855753, LOC103873007, LOC103858472, LOC103836372, LOC103833640, LOC103875076, LOC103833727, LOC103834246, LOC103850204, LOC103873278, LOC103844328, LOC103853555, LOC103845791, LOC103871988, LOC103838795, LOC103855192, LOC103844066, LOC103874573, LOC103848151, LOC103857951, LOC103838996, LOC103873934, LOC103841979, LOC103828542, LOC103840516,
TRNAA-AGC, LOC103836253, LOC103855758, LOC103861773, LOC103839363, LOC103865960, LOC103856521, LOC103828168, LOC103865697, LOC103856261, LOC103831737, LOC103844641, LOC103852004, LOC103864728, LOC103834697, LOC103859110, LOC103852589, TRNAQ-CUG, LOC103829837, LOC103829411, LOC103869407, LOC103856877, LOC103839864, LOC103828725, LOC103867023,
LOC103849754, LOC103866961, LOC103831612, LOC103868024, LOC103847704, LOC103834857, LOC103869346, LOC103833433, LOC103841938, LOC103845199, LOC103866416, LOC103869197, LOC103829209, LOC103844364, LOC103874581, LOC103874500, LOC103853284, LOC103834455, LOC103856234, LOC103833830, LOC103829956, LOC103842627, LOC103835316, LOC103838031, LOC103831711,
LOC103844773, LOC103874905, TRNAK-CUU, LOC103833136, LOC103862617, LOC103836502, LOC103853894, LOC103866606, LOC103867552, LOC103827572, LOC103842702, LOC103830144, LOC103875118, LOC103854075, LOC103874678, LOC103838570, LOC103854672, LOC103871053, LOC103842828, LOC103852679, LOC103845367, LOC103869368, LOC103860781, LOC103841799, LOC103828152,
LOC103856804, LOC103871162, LOC103858375, TRNAI-AAU, LOC103856926, LOC103851602, LOC103838913, LOC103837407, LOC103844482, LOC103856522, LOC103850754, LOC103870149, LOC103864084, LOC103833748, LOC103848188, LOC103853533, LOC103838455, LOC103837171, LOC103851085, LOC103867612, LOC103851453, LOC103834271, LOC103857537, LOC103853628, LOC103852608,
LOC103833484, LOC103864672, LOC103854811, LOC103835160, LOC103835395, LOC103871537, LOC103863394, LOC103841843, LOC103835029, LOC103862583, LOC103831460, LOC103843401, LOC103829040, TRNAG-CCC, LOC103845309, LOC103866672, LOC103832263, LOC103849626, LOC103834375, LOC103858755, LOC103856879, LOC103842100, LOC103829048, LOC103870987, LOC103830260,
LOC103861875, LOC103835326, LOC103854534, LOC103858004, LOC103830807, LOC103852758, LOC103835523, LOC103862109, LOC103852934, LOC103848051, LOC103869814, LOC103849151, TRNAN-GUU, LOC103867806, LOC103846648, LOC103843884, LOC103834501, LOC103839624, LOC103835843, LOC103829087, LOC103864322, LOC103854804, LOC103827917, LOC103847296, LOC103847246,
LOC103870576, LOC103860527, LOC103827761, LOC103843090, LOC103863719, LOC103867787, LOC103854983, LOC103852765, LOC103845442, LOC103844442, LOC103850415, LOC103863889, LOC103851930, LOC103838727, LOC103838999, LOC103847783, LOC103832927, LOC103850861, LOC103835645, LOC103834057, LOC103864623, LOC103871255, LOC103868742, LOC103844501, LOC103864352,
LOC103870064, LOC103850092, LOC103863739, LOC103857539, LOC103862329, LOC103845040, LOC103851798, LOC103873164, LOC103828384, LOC103834141, LOC103829808, LOC103858698, LOC103869186, LOC103853642, LOC103827509, LOC103829293, LOC103851752, LOC103859738, LOC103838770, LOC103834643, LOC103872526, LOC103838345, LOC103874660, LOC103844879, LOC103845566,
LOC103871426, LOC103831294, LOC103855562, LOC103873686, LOC103859898, LOC103852148, LOC103847460, LOC103844120, LOC103856183, LOC103832861, LOC103857196, LOC103841459, LOC103852519, LOC103848954, LOC103855359, LOC103862635, LOC103860620, LOC103861807, LOC103839955, LOC103838101, LOC103862033, LOC103853422, LOC103841067, LOC103841605, LOC103866451,
LOC103844356, LOC103853746, LOC103858700, LOC103871485, LOC103875032, LOC103870837, LOC103863602, LOC103849177, LOC103858122, LOC103857399, LOC103845119, LOC103863249, LOC103830475, LOC103850221, LOC103828600, LOC103835606, LOC103847321, LOC103858270, LOC103863392, LOC103862180, LOC103840485, LOC103828673, LOC103867797, LOC103841577, LOC103858374,
LOC103854235, LOC103853574, LOC103832524, LOC103842308, LOC103854190, LOC103832718, LOC103861337, LOC103866457, LOC103833902, LOC103850652, LOC103867131, LOC103851931, LOC103832951, LOC103837268, LOC103869256, LOC103855261, LOC103835346, LOC103831882, LOC103874578, LOC103841343, LOC103841381, LOC103829970, LOC103843764, LOC103837957, LOC103841918,
LOC103832946, LOC103863479, LOC103873627, LOC103828880, LOC103827597, LOC103845513, LOC103851217, LOC103827992, LOC103829119, LOC103840276, LOC103867918, LOC103837650, LOC103848385, LOC103864360, LOC103830543, LOC103831897, LOC103837020, LOC103861872, LOC103861540, LOC103829978, LOC103854876, LOC103833158, LOC103835904, LOC103837326, LOC103832134,
LOC103831034, LOC103873280, LOC103872237, LOC103866737, LOC103828208, LOC103833735, LOC103873293, LOC103846535, LOC103249168, LOC103861080, LOC103845406, LOC103870105, LOC103847727, LOC103837193, LOC103840164, LOC103832675, LOC103848632, LOC103868205, LOC103835394, LOC103831837, LOC103830088, LOC103860400, LOC103844483, LOC103874593, LOC103874661,
LOC103844127, LOC103851558, LOC103873193, LOC103874391, LOC103834432, LOC103840149, LOC103859287, LOC103847979, LOC103869249, LOC103870489, LOC103859142, LOC103832670, LOC103838850, LOC103857622, LOC103834133, LOC103838225, LOC103855737, LOC103831427, LOC103837828, LOC103860057, LOC103869490, LOC103828938, LOC103872952, LOC103840687, LOC103847838,
LOC103851446, LOC103833047, LOC103836831, LOC103864305, LOC103848177, LOC103837678, LOC103863521, LOC103835317, LOC103874121, LOC103839434, LOC103867327, LOC103858766, LOC103859288, LOC103837993, LOC103874938, LOC103857567, LOC103832553, LOC103869219, LOC103834116, LOC103832334, LOC103846951, LOC103869853, LOC103861090, LOC103828190, LOC103859058,
LOC103857953, LOC103837351, LOC103846453, LOC103857365, LOC103872783, LOC103840384, LOC103868554, LOC103833753, LOC103874654, LOC103829085, LOC103854471, LOC103856586, LOC103828530, LOC103842097, LOC103847379, LOC103863778, LOC103839160, LOC103867883, LOC103872289, LOC103860084, LOC103834163, LOC103827591, LOC103835296, LOC103864204, LOC103831143,
LOC103827660, LOC103848389, LOC103830312, LOC103828622, LOC103834995, LOC103865186, LOC103867237, LOC103875428, LOC103854143, LOC103837887, LOC103848150, LOC103843687, LOC103868709, LOC103865090, LOC103840426, LOC103869331, LOC103854641, LOC103828334, LOC103858483, TRNAP-CGG, LOC103845179, LOC103843257, LOC103870424, LOC103873037, LOC103842548,
LOC103870780, LOC103864241, LOC103852108, LOC103864825, LOC103844227, LOC103869166, LOC103846034, LOC103837399, LOC103871056, LOC103830656, LOC103873400, LOC103856798, LOC103851620, LOC103859733, LOC103840433, LOC103844896, LOC103875217, LOC103832278, LOC103836905, LOC103855266, LOC103851487, LOC103844753, LOC103869172, LOC103835972, LOC103855919,
LOC103857276, LOC103859128, LOC103863021, LOC103870725, LOC103832716, LOC103843269, LOC103869365, LOC103833127, LOC103851774, LOC103864213, LOC103844559, LOC103853943, LOC103830988, LOC103852520, LOC103866614, LOC103870554, LOC103854924, LOC103868496, LOC103860863, LOC103874192, LOC103844368, LOC103864202, LOC103827505, LOC103849633, LOC103845834,
LOC103844332, LOC103867639, LOC103834881, LOC103855724, LOC103849153, LOC103864226, LOC103832221
